Organism: Hyphomonas polymorpha PS728. Proteins placed by automatic annotation (unreviewed entries).

Sub-pathway: L-cysteine from L-serine
Step 1 of 2: serine O-acetyltransferase (EC 2.3.1.30). Genes: HPO_06948 (A0A062VKY2)
  L-serine + acetyl-CoA = O-acetyl-L-serine + CoA [RHEA:24560]

Pathway: L-cysteine biosynthesis (amino-acid biosynthesis) in Hyphomonas polymorpha PS728.
